Protein sumoylation in Chloropsis cyanopogon

Class: Protein modification. Proteins placed by automatic annotation (unreviewed entries).

Other members. Genes: Pias2 (CHLCYA_R04649, A0A852AUD1), Pias1 (CHLCYA_R03948, A0A852BLG8)
